IMP biosynthesis via de novo pathway in Clostridium chromiireducens

Class: Purine metabolism. Proteins placed by automatic annotation (unreviewed entries).

Sub-pathway: IMP from 5-formamido-1-(5-phospho-D-ribosyl)imidazole-4-carboxamide
Step 1 of 1: IMP cyclohydrolase (EC 3.5.4.10); phosphoribosylaminoimidazolecarboxamide formyltransferase (EC 2.1.2.3). Genes: purH_2 (CLCHR_09090, A0A1V4IZK6)
  IMP + H2O = 5-formamido-1-(5-phospho-D-ribosyl)imidazole-4-carboxamide [RHEA:18445]
  (6R)-10-formyltetrahydrofolate + 5-amino-1-(5-phospho-beta-D-ribosyl)imidazole-4-carboxamide = 5-formamido-1-(5-phospho-D-ribosyl)imidazole-4-carboxamide + (6S)-5,6,7,8-tetrahydrofolate [RHEA:22192]

Sub-pathway: N(1)-(5-phospho-D-ribosyl)glycinamide from 5-phospho-alpha-D-ribose 1-diphosphate
Step 1 of 2: amidophosphoribosyltransferase (EC 2.4.2.14). Genes: purF (CLCHR_09060, A0A1V4IZR7)
  5-phospho-beta-D-ribosylamine + L-glutamate + diphosphate = 5-phospho-alpha-D-ribose 1-diphosphate + L-glutamine + H2O [RHEA:14905]
Step 2 of 2: phosphoribosylamine--glycine ligase (EC 6.3.4.13). Genes: purD (CLCHR_09100, A0A1V4IZZ3)
  5-phospho-beta-D-ribosylamine + glycine + ATP = N(1)-(5-phospho-beta-D-ribosyl)glycinamide + ADP + phosphate + H(+) [RHEA:17453]

Sub-pathway: N(2)-formyl-N(1)-(5-phospho-D-ribosyl)glycinamide from N(1)-(5-phospho-D-ribosyl)glycinamide (10-formyl THF route)
Step 1 of 1: phosphoribosylglycinamide formyltransferase 1 (EC 2.1.2.2). Genes: purN (CLCHR_09080, A0A1V4IZ45)
  N(1)-(5-phospho-beta-D-ribosyl)glycinamide + (6R)-10-formyltetrahydrofolate = N(2)-formyl-N(1)-(5-phospho-beta-D-ribosyl)glycinamide + (6S)-5,6,7,8-tetrahydrofolate + H(+) [RHEA:15053]

Sub-pathway: 5-amino-1-(5-phospho-D-ribosyl)imidazole from N(2)-formyl-N(1)-(5-phospho-D-ribosyl)glycinamide
Step 2 of 2: phosphoribosylformylglycinamidine cyclo-ligase (EC 6.3.3.1). Genes: purM (CLCHR_09070, A0A1V4IZ53)
  2-formamido-N(1)-(5-O-phospho-beta-D-ribosyl)acetamidine + ATP = 5-amino-1-(5-phospho-beta-D-ribosyl)imidazole + ADP + phosphate + H(+) [RHEA:23032]

Sub-pathway: 5-amino-1-(5-phospho-D-ribosyl)imidazole-4-carboxylate from 5-amino-1-(5-phospho-D-ribosyl)imidazole (N5-CAIR route)
Step 2 of 2: 5-(carboxyamino)imidazole ribonucleotide mutase (EC 5.4.99.18). Genes: purE (CLCHR_09040, A0A1V4IZ30)
  5-carboxyamino-1-(5-phospho-D-ribosyl)imidazole + H(+) = 5-amino-1-(5-phospho-D-ribosyl)imidazole-4-carboxylate [RHEA:13193]

Sub-pathway: 5-amino-1-(5-phospho-D-ribosyl)imidazole-4-carboxamide from 5-amino-1-(5-phospho-D-ribosyl)imidazole-4-carboxylate
Step 1 of 2: phosphoribosylaminoimidazolesuccinocarboxamide synthase (EC 6.3.2.6). Genes: purC (CLCHR_09050, A0A1V4IZK2)
  5-amino-1-(5-phospho-D-ribosyl)imidazole-4-carboxylate + L-aspartate + ATP = (2S)-2-[5-amino-1-(5-phospho-beta-D-ribosyl)imidazole-4-carboxamido]succinate + ADP + phosphate + 2 H(+) [RHEA:22628]
Step 2 of 2: adenylosuccinate lyase (EC 4.3.2.2). Genes: purB (CLCHR_06560, A0A1V4J0C7)
  N(6)-(1,2-dicarboxyethyl)-AMP = fumarate + AMP [RHEA:16853]
  (2S)-2-[5-amino-1-(5-phospho-beta-D-ribosyl)imidazole-4-carboxamido]succinate = 5-amino-1-(5-phospho-beta-D-ribosyl)imidazole-4-carboxamide + fumarate [RHEA:23920]
